One subsystem of EMBL GEMs Xenophilus azovorans DSM 13620, a genome-scale metabolic model of Xenophilus azovorans DSM 13620: 13 reactions and 17 genes.
The model file names no subsystems; reactions are grouped by the subsystem or pathway that their identifiers have in BiGG, VMH, KEGG or MetaCyc, so a group may be only a fragment of its pathway.

1. Alanyl aminopeptidase (cys-gly), EC 3.4.13.18
   Cys-Gly + H2O -> L-Cysteine + Glycine  (cytosol)
   Genes: WP_038210191.1 or WP_038212176.1 or WP_038217031.1

2. Cysteine synthase  Thiosulfate, EC 2.5.1.47, 2.5.1.49, 4.2.99.8
   O-Acetyl-L-serine + Reduced thioredoxin + Thiosulfate <-> Acetate + L-Cysteine + H+ + Sulfite + Oxidized thioredoxin  (cytosol)
   Genes: WP_038214671.1

3. Cysteine Desulfhydrase, EC 4.4.1.8
   L-Cysteine + H2O -> Hydrogen sulfide + Ammonium + Pyruvate  (cytosol)
   Genes: WP_038202272.1 or WP_038210319.1

4. Cysteine synthase, EC 2.5.1.65
   O-Acetyl-L-serine + Hydrogen sulfide -> Acetate + L-Cysteine + H+  (cytosol)
   Genes: WP_038206794.1 or WP_038213330.1 or WP_038214671.1 or WP_051953925.1

5. Cysteine desulfurase
   L-Cysteine -> L-Alanine + Sulfur  (cytosol)
   Genes: WP_038210191.1

6. Cysteine synthase, EC 2.5.1.47, 2.5.1.65
   O-Acetyl-L-serine + Hydrogen sulfide -> Acetate + L-Cysteine  (cytosol)
   Genes: WP_038214671.1

7. Sulfate adenyltransferase, EC 2.7.7.4
   ATP + GTP + H2O + Sulfate -> Adenosine 5'-phosphosulfate + GDP + Phosphate + Diphosphate  (cytosol)
   Genes: WP_084217367.1

8. Adenylyl-sulfate kinase, EC 2.7.1.25
   Adenosine 5'-phosphosulfate + ATP -> ADP + H+ + 3'-Phosphoadenylyl sulfate  (cytosol)
   Genes: WP_051953446.1

9. Phosphoadenylyl-sulfate reductase (thioredoxin), EC 1.8.4.8
   3'-Phosphoadenylyl sulfate + Reduced thioredoxin -> 2 H+ + Adenosine 3',5'-bisphosphate + Sulfite + Oxidized thioredoxin  (cytosol)
   Genes: WP_038215789.1 or WP_038215983.1 or (WP_038213339.1 and WP_038215983.1) or (WP_038215789.1 and WP_038215983.1)

10. 3',5'-bisphosphate nucleotidase, EC 3.1.3.7
   H2O + Adenosine 3',5'-bisphosphate -> AMP + Phosphate  (cytosol)

11. Phosphoadenylyl-sulfate reductase (glutaredoxin), EC 1.8.4.8
   Glutaredoxin (reduced) + 3'-Phosphoadenylyl sulfate -> Glutaredoxin (oxidized) + 2 H+ + Adenosine 3',5'-bisphosphate + Sulfite  (cytosol)
   Genes: WP_038210884.1 or WP_038215983.1 or (WP_038209710.1 and WP_038215983.1) or (WP_038210884.1 and WP_038215983.1)

12. Serine O-acetyltransferase, EC 2.3.1.30
   Acetyl-CoA + L-Serine <-> O-Acetyl-L-serine + CoA  (cytosol)
   Genes: WP_038216330.1

13. O-acetyl-L-serine sulfhydrylase, EC 2.5.1.47
   O-Acetyl-L-serine + Thiosulfate -> Acetate + S-Sulfo-L-cysteine  (cytosol)
   Genes: WP_038206794.1 or WP_038214671.1

Genes: WP_051953446.1, WP_038214671.1, WP_038210191.1, WP_038212176.1, WP_038217031.1, WP_038202272.1, WP_038210319.1, WP_038206794.1, WP_038213330.1, WP_051953925.1, WP_038215789.1, WP_038215983.1, WP_038213339.1, WP_038210884.1, WP_038209710.1, WP_084217367.1, WP_038216330.1

Subsystem: Cysteine Metabolism